Borreliella burgdorferi K82
===========================

Carbohydrate-active enzymes of this genome, by CAZy family (locus or protein name [GenBank protein]).
Taxonomy ID: 139
Lineage: cellular organisms; Bacteria; Pseudomonadati; Spirochaetota; Spirochaetia; Spirochaetales; Borreliaceae; Borreliella
Glycoside Hydrolases (GH) in 5 proteins; GlycosylTransferases (GT) in 6 proteins; Carbohydrate-Binding Modules (CBM) in 2 proteins

GH3
  FIT40_00205 (BglX) [CAP3190672.1]
GH170
  FIT40_01043 [CAP3215420.1]
GHnc
  FIT40_00323 (RlpA) [CAP3197725.1]
  FIT40_00109 [CAP3185154.1]
  FIT40_00297 (MltG) [CAP3196127.1]
GT2
  FIT40_00153 (WcaA) [CAP3187767.1]
GT4
  FIT40_00033 (RfaB) [CAP3180456.1]
GT28
  FIT40_00355 (MurG) [CAP3199461.1]
GT51
  FIT40_00320 (MrcA) [CAP3197525.1]
GT119
  FIT40_00307 (RodA) [CAP3196706.1]
GTnc
  FIT40_00252 [CAP3193259.1]
CBM50
  FIT40_00350 (NlpD) [CAP3199134.1]
CBM50+CBM50+CBM50+CBM50+CBM50
  FIT40_00211 (LysM) [CAP3190951.1]